# RNA degradation - Staphylococcus ureilyticus
KEGG pathway sury03018
Organism: Staphylococcus ureilyticus (Prokaryotes > Bacteria > Bacilli > Staphylococcus)
Projected from a reference pathway through KEGG orthologs, so not all of it need apply to this organism.
Class: Genetic Information Processing > Folding, sorting and degradation

[Genes]
- eno (MUA21_02590): phosphopyruvate hydratase [K01689; EC 4.2.1.11]
- pnp (MUA21_04795): polyribonucleotide nucleotidyltransferase [K00962; EC 2.7.7.8]
- rnr (MUA21_02610): ribonuclease R [K12573; EC 3.1.13.1]
- MUA21_08665: DEAD/DEAH box helicase [K05592; EC 5.6.2.7]
- recQ (MUA21_02275): DNA helicase RecQ [K03654; EC 5.6.2.4]
- MUA21_06170: RecQ family ATP-dependent DNA helicase [K03654; EC 5.6.2.4]
- rho (MUA21_08860): transcription termination factor Rho [K03628]
- rny (MUA21_04855): ribonuclease Y [K18682; EC 3.1.-.-]
- MUA21_03945: RNase J family beta-CASP ribonuclease [K12574; EC 3.1.-.-]
- MUA21_04800: ribonuclease J [K12574; EC 3.1.-.-]
- pfkA (MUA21_07180): 6-phosphofructokinase [K00850; EC 2.7.1.11]
- dnaK (MUA21_06630): molecular chaperone DnaK [K04043]
- groL (MUA21_08420): chaperonin GroEL [K04077; EC 5.6.1.7]
- hfq (MUA21_04965): RNA chaperone Hfq [K03666]
- MUA21_10555: RNA degradosome polyphosphate kinase [K00937; EC 2.7.4.1]
